Coenzyme A biosynthesis in Vibrio eleionomae

Class: Cofactor biosynthesis. Proteins placed by automatic annotation (unreviewed entries).

Sub-pathway: CoA from (R)-pantothenate
Step 1 of 5: pantothenate kinase (EC 2.7.1.33). Genes: coaA (F9817_16045, A0A7X4LMJ7)
  (R)-pantothenate + ATP = (R)-4'-phosphopantothenate + ADP + H(+) [RHEA:16373]
Step 3 of 5: phosphopantothenoylcysteine decarboxylase (EC 4.1.1.36); phosphopantothenate--cysteine ligase (CTP) (EC 6.3.2.5). Genes: coaBC (F9817_21355, A0A7X4LPQ4)
  N-[(R)-4-phosphopantothenoyl]-L-cysteine + H(+) = (R)-4'-phosphopantetheine + CO2 [RHEA:16793]
  (R)-4'-phosphopantothenate + L-cysteine + CTP = N-[(R)-4-phosphopantothenoyl]-L-cysteine + CMP + diphosphate + H(+) [RHEA:19397]
Step 4 of 5: pantetheine-phosphate adenylyltransferase (EC 2.7.7.3). Genes: coaD (F9817_21410, A0A7X4LPF4)
  (R)-4'-phosphopantetheine + ATP + H(+) = 3'-dephospho-CoA + diphosphate [RHEA:19801]
Step 5 of 5: dephospho-CoA kinase (EC 2.7.1.24). Genes: coaE (F9817_04880, A0A7X4LIH2)
  3'-dephospho-CoA + ATP = ADP + CoA + H(+) [RHEA:18245]
